Clusters of the STRING functional association network
Organism: Bombyx mori

Mixed, incl. Ribosomal protein L1p/L10e family, and Putative RNA-binding Domain in PseudoUridine synthase and Archaeosine transglycosylase: H9ISA0_BOMMO, Nopp34, H9JCL8_BOMMO, H9JKD2_BOMMO, H9JN27_BOMMO
Mixed, incl. Domain present in VPS9, and Pigment accumulation: H9ISE6_BOMMO, H9ITV2_BOMMO, H9IVH8_BOMMO, H9IZY8_BOMMO, H9J179_BOMMO, H9JEJ0_BOMMO, H9JEJ2_BOMMO, H9JFR1_BOMMO, H9JK64_BOMMO, H9JTW5_BOMMO, Q19N36_BOMMO
Domain present in VPS9, and Vitellogenesis: H9IZY8_BOMMO, H9JEJ0_BOMMO, H9JEJ2_BOMMO, H9JK64_BOMMO, Q19N36_BOMMO
Mixed, incl. Regulation of ARF protein signal transduction, and ARF-like small GTPases: H9IXP7_BOMMO, H9IYQ3_BOMMO, H9IZ06_BOMMO, H9IZI7_BOMMO, H9IZI8_BOMMO, H9J290_BOMMO, H9J498_BOMMO, H9J509_BOMMO, H9J557_BOMMO, H9J794_BOMMO, H9J795_BOMMO, H9JBL7_BOMMO, H9JBY7_BOMMO, H9JCY4_BOMMO, H9JH97_BOMMO, H9JIZ5_BOMMO, H9JL83_BOMMO, H9JQN4_BOMMO, H9JRH6_BOMMO, H9JX47_BOMMO, Q2F6C7_BOMMO
Mixed, incl. Putative GTP-ase activating proteins for the small GTPase, ARF, and ARF-like small GTPases: H9IXP7_BOMMO, H9IYQ3_BOMMO, H9IZI7_BOMMO, H9IZI8_BOMMO, H9J290_BOMMO, H9J498_BOMMO, H9J794_BOMMO, H9J795_BOMMO, H9JBL7_BOMMO, H9JH97_BOMMO, H9JIZ5_BOMMO, H9JQN4_BOMMO, H9JX47_BOMMO, Q2F6C7_BOMMO
ARF-like small GTPases, and ER to Golgi ceramide transport: H9IZI7_BOMMO, H9J290_BOMMO, H9JBL7_BOMMO, H9JH97_BOMMO, H9JQN4_BOMMO, Q2F6C7_BOMMO
Putative GTP-ase activating proteins for the small GTPase, ARF, and BAR domain of APPL family: H9IXP7_BOMMO, H9IZI8_BOMMO, H9J498_BOMMO, H9J794_BOMMO, H9JIZ5_BOMMO
Mixed, incl. Membrane coat, and Clathrin-dependent endocytosis: Chc, H9IST0_BOMMO, H9IT17_BOMMO, H9IT18_BOMMO, H9IU70_BOMMO, H9IUY0_BOMMO, H9IV85_BOMMO, H9IVJ4_BOMMO, H9IVJ5_BOMMO, H9IWC8_BOMMO, H9IWR0_BOMMO, H9IX83_BOMMO, H9IXL2_BOMMO, AP1G, H9J1P5_BOMMO, H9J383_BOMMO, H9J384_BOMMO, H9J597_BOMMO, H9J7C6_BOMMO, H9J7H4_BOMMO, H9J7M9_BOMMO, H9J858_BOMMO, H9JAV1_BOMMO, H9JBN7_BOMMO, H9JCF1_BOMMO, H9JD94_BOMMO, H9JDZ8_BOMMO, H9JDZ9_BOMMO, H9JE00_BOMMO, H9JE78_BOMMO, H9JEQ4_BOMMO, H9JEV4_BOMMO, H9JJU5_BOMMO, H9JK06_BOMMO, H9JKL5_BOMMO, H9JKL6_BOMMO, H9JKW2_BOMMO, H9JLI4_BOMMO, H9JLI5_BOMMO, H9JLU0_BOMMO, H9JNV6_BOMMO, H9JQ35_BOMMO, H9JQ36_BOMMO, H9JRA0_BOMMO, H9JSA2_BOMMO, H9JSW6_BOMMO, H9JSW7_BOMMO, H9JTR0_BOMMO, AP1S, H9JVS4_BOMMO, H9JX57_BOMMO
Mixed, incl. AP-type membrane coat adaptor complex, and Clathrin-dependent endocytosis: Chc, H9IU70_BOMMO, H9IUY0_BOMMO, H9IV85_BOMMO, H9IWC8_BOMMO, H9IWR0_BOMMO, H9IXL2_BOMMO, AP1G, H9J1P5_BOMMO, H9J383_BOMMO, H9J384_BOMMO, H9J597_BOMMO, H9J7H4_BOMMO, H9J7M9_BOMMO, H9J858_BOMMO, H9JAV1_BOMMO, H9JBN7_BOMMO, H9JCF1_BOMMO, H9JD94_BOMMO, H9JDZ8_BOMMO, H9JDZ9_BOMMO, H9JE00_BOMMO, H9JE78_BOMMO, H9JEQ4_BOMMO, H9JJU5_BOMMO, H9JKL5_BOMMO, H9JKL6_BOMMO, H9JKW2_BOMMO, H9JLI4_BOMMO, H9JLI5_BOMMO, H9JLU0_BOMMO, H9JRA0_BOMMO, H9JSA2_BOMMO, H9JSW6_BOMMO, H9JSW7_BOMMO, H9JTR0_BOMMO, AP1S, H9JVS4_BOMMO, H9JX57_BOMMO
AP-type membrane coat adaptor complex, and Clathrin-coated pit: Chc, H9IU70_BOMMO, H9IUY0_BOMMO, H9IV85_BOMMO, H9IWC8_BOMMO, H9IWR0_BOMMO, AP1G, H9J597_BOMMO, H9J7H4_BOMMO, H9J7M9_BOMMO, H9J858_BOMMO, H9JBN7_BOMMO, H9JCF1_BOMMO, H9JDZ8_BOMMO, H9JDZ9_BOMMO, H9JE00_BOMMO, H9JE78_BOMMO, H9JJU5_BOMMO, H9JKL5_BOMMO, H9JKL6_BOMMO, H9JLI5_BOMMO, H9JLU0_BOMMO, H9JSA2_BOMMO, H9JSW6_BOMMO, H9JSW7_BOMMO, H9JTR0_BOMMO, AP1S, H9JVS4_BOMMO, H9JX57_BOMMO
Clathrin-coated pit, and Epsin N-terminal homology (ENTH) domain: Chc, H9IU70_BOMMO, H9IUY0_BOMMO, H9IWR0_BOMMO, H9J7H4_BOMMO, H9J7M9_BOMMO, H9J858_BOMMO, H9JBN7_BOMMO, H9JKL5_BOMMO, H9JKL6_BOMMO, H9JSA2_BOMMO, H9JSW6_BOMMO, H9JX57_BOMMO
Clathrin complex, and Epsin N-terminal homology (ENTH) domain: Chc, H9IUY0_BOMMO, H9J7M9_BOMMO, H9J858_BOMMO, H9JSA2_BOMMO, H9JSW6_BOMMO
AP-2 adaptor complex, and Eps15 homology domain: H9IU70_BOMMO, H9IWR0_BOMMO, H9J7H4_BOMMO, H9JBN7_BOMMO, H9JX57_BOMMO
AP-type membrane coat adaptor complex, and Regulation of mitochondrial mRNA stability: AP1G, H9J597_BOMMO, H9JCF1_BOMMO, H9JDZ8_BOMMO, H9JDZ9_BOMMO, H9JE00_BOMMO, H9JE78_BOMMO, H9JJU5_BOMMO, H9JLU0_BOMMO, H9JTR0_BOMMO, AP1S, H9JVS4_BOMMO
AP-3 adaptor complex: H9J597_BOMMO, H9JCF1_BOMMO, H9JDZ8_BOMMO, H9JDZ9_BOMMO, H9JE00_BOMMO, H9JE78_BOMMO, H9JJU5_BOMMO
Mixed, incl. Positive regulation of actin nucleation, and AP-2 adaptor complex binding: H9IXL2_BOMMO, H9J1P5_BOMMO, H9J383_BOMMO, H9J384_BOMMO, H9JAV1_BOMMO, H9JEQ4_BOMMO, H9JRA0_BOMMO
Actin filament-based transport, and Domain present in VPS-27, Hrs and STAM: H9IX83_BOMMO, H9JEV4_BOMMO, H9JNV6_BOMMO, H9JQ35_BOMMO, H9JQ36_BOMMO
Mixed, incl. Retromer complex, and PhoX homologous domain, present in p47phox and p40phox.: H9IS93_BOMMO, H9IUG0_BOMMO, H9IUV2_BOMMO, H9IVE1_BOMMO, H9IVE2_BOMMO, H9IYR8_BOMMO, H9J0F3_BOMMO, H9J2A7_BOMMO, H9J3C3_BOMMO, H9J4K2_BOMMO, H9J7R1_BOMMO, H9J801_BOMMO, H9JBF7_BOMMO, H9JBL1_BOMMO, H9JCA2_BOMMO, H9JCA3_BOMMO, H9JEX2_BOMMO, H9JEX3_BOMMO, H9JIN3_BOMMO, H9JK95_BOMMO, COMMD4, H9JLU2_BOMMO, H9JNQ2_BOMMO, H9JNT2_BOMMO, H9JP63_BOMMO, H9JQ70_BOMMO, H9JQE2_BOMMO, H9JRB8_BOMMO, H9JUH7_BOMMO, H9JXC9_BOMMO, H9JXD0_BOMMO
Mixed, incl. PhoX homologous domain, present in p47phox and p40phox., and Retromer complex: H9IS93_BOMMO, H9IUG0_BOMMO, H9IUV2_BOMMO, H9IYR8_BOMMO, H9J0F3_BOMMO, H9J2A7_BOMMO, H9J3C3_BOMMO, H9J4K2_BOMMO, H9J7R1_BOMMO, H9J801_BOMMO, H9JBL1_BOMMO, H9JCA2_BOMMO, H9JCA3_BOMMO, H9JEX2_BOMMO, H9JEX3_BOMMO, H9JK95_BOMMO, H9JLU2_BOMMO, H9JNQ2_BOMMO, H9JNT2_BOMMO, H9JP63_BOMMO, H9JQ70_BOMMO, H9JRB8_BOMMO, H9JUH7_BOMMO, H9JXC9_BOMMO, H9JXD0_BOMMO
Mixed, incl. Retromer complex, and WASH complex: H9IS93_BOMMO, H9IUV2_BOMMO, H9IYR8_BOMMO, H9J3C3_BOMMO, H9J4K2_BOMMO, H9J7R1_BOMMO, H9J801_BOMMO, H9JCA2_BOMMO, H9JCA3_BOMMO, H9JEX2_BOMMO, H9JEX3_BOMMO, H9JK95_BOMMO, H9JLU2_BOMMO, H9JNQ2_BOMMO, H9JNT2_BOMMO, H9JP63_BOMMO, H9JQ70_BOMMO, H9JUH7_BOMMO, H9JXC9_BOMMO, H9JXD0_BOMMO
Retromer complex, and PhoX homologous domain, present in p47phox and p40phox.: H9IS93_BOMMO, H9IUV2_BOMMO, H9IYR8_BOMMO, H9J3C3_BOMMO, H9J4K2_BOMMO, H9J7R1_BOMMO, H9JK95_BOMMO, H9JNT2_BOMMO, H9JP63_BOMMO, H9JUH7_BOMMO, H9JXC9_BOMMO, H9JXD0_BOMMO
Retromer, cargo-selective complex, and Late endosome to Golgi transport: H9IS93_BOMMO, H9JK95_BOMMO, H9JP63_BOMMO, H9JUH7_BOMMO, H9JXC9_BOMMO, H9JXD0_BOMMO
Vps5 C terminal like, and PhoX homologous domain, present in p47phox and p40phox.: H9IUV2_BOMMO, H9IYR8_BOMMO, H9J3C3_BOMMO, H9J7R1_BOMMO, H9JNT2_BOMMO
PXA domain, and PX domain: H9IUG0_BOMMO, H9J0F3_BOMMO, H9J2A7_BOMMO, H9JBL1_BOMMO, H9JRB8_BOMMO
Vacuolar protein sorting-associated protein 26 , and Cullin family protein binding: H9IVE1_BOMMO, H9IVE2_BOMMO, H9JIN3_BOMMO, COMMD4, H9JQE2_BOMMO
ESCRT complex, and ALIX V-shaped domain binding to HIV: VPS4, H9IT89_BOMMO, H9IV79_BOMMO, H9IYY5_BOMMO, H9J056_BOMMO, H9J0Q2_BOMMO, H9J2L6_BOMMO, Vps23, H9J7C7_BOMMO, H9J7H5_BOMMO, H9J934_BOMMO, H9JBW5_BOMMO, H9JBZ0_BOMMO, H9JC60_BOMMO, Mvb12, H9JIW7_BOMMO, H9JJY3_BOMMO, Vps24, H9JPD4_BOMMO, H9JRQ2_BOMMO, H9JS79_BOMMO, H9JT11_BOMMO, H9JV99_BOMMO, H9JVG9_BOMMO, H9JW87_BOMMO, Vta1, EAP30, Vps37A
ESCRT complex: VPS4, H9IT89_BOMMO, H9IV79_BOMMO, H9IYY5_BOMMO, H9J2L6_BOMMO, Vps23, H9J7C7_BOMMO, H9J7H5_BOMMO, H9JBW5_BOMMO, H9JBZ0_BOMMO, H9JC60_BOMMO, Mvb12, H9JIW7_BOMMO, Vps24, H9JPD4_BOMMO, H9JRQ2_BOMMO, H9JT11_BOMMO, H9JV99_BOMMO, H9JVG9_BOMMO, H9JW87_BOMMO, Vta1, EAP30, Vps37A
ESCRT I complex, and ESCRT II complex: H9IV79_BOMMO, Vps23, H9JBW5_BOMMO, Mvb12, H9JPD4_BOMMO, H9JVG9_BOMMO, EAP30, Vps37A
Mixed, incl. Ribosome biogenesis, and NLE (NUC135) domain: H9J134_BOMMO, H9J720_BOMMO, H9J7S2_BOMMO, H9JCQ0_BOMMO, H9JKK6_BOMMO, H9JNI8_BOMMO, H9JQL6_BOMMO, H9JS63_BOMMO, H9JTS4_BOMMO, H9JWY1_BOMMO, Tinp1
Snf7, and ESCRT IV complex: VPS4, H9IT89_BOMMO, H9IYY5_BOMMO, H9JIW7_BOMMO, Vps24, H9JT11_BOMMO, Vta1
Mixed, incl. Ribosomal large subunit export from nucleus, and Ribosomal protein S8e: H9J134_BOMMO, H9J7S2_BOMMO, H9JNI8_BOMMO, H9JQL6_BOMMO, H9JS63_BOMMO, Tinp1
Mixed, incl. Post-chaperonin tubulin folding pathway, and GMP-PDE, delta subunit: H9IS09_BOMMO, H9IS11_BOMMO, H9ISC2_BOMMO, H9ISC3_BOMMO, H9IU56_BOMMO, H9IUE9_BOMMO, H9J6M3_BOMMO, H9J7A6_BOMMO, H9JAZ2_BOMMO, H9JCG0_BOMMO, H9JCP6_BOMMO, H9JG97_BOMMO, H9JG98_BOMMO, H9JLN6_BOMMO, H9JN90_BOMMO, H9JSK3_BOMMO, H9JSY2_BOMMO, H9JSY4_BOMMO, H9JT44_BOMMO, H9JTL3_BOMMO, H9JXT2_BOMMO
Post-chaperonin tubulin folding pathway, and Lipoprotein transport: H9IS11_BOMMO, H9ISC2_BOMMO, H9IU56_BOMMO, H9J6M3_BOMMO, H9JCG0_BOMMO, H9JG97_BOMMO, H9JG98_BOMMO, H9JLN6_BOMMO, H9JN90_BOMMO, H9JSK3_BOMMO, H9JTL3_BOMMO
Post-chaperonin tubulin folding pathway, and Cytoskeleton-associated proteins (CAPs) are involved in the organisation of microtubules and transportation of vesicles and organelles along the cytoskeletal network. A conserved motif, CAP-Gly, has been identified in a number of CAPs, including ...: H9ISC2_BOMMO, H9IU56_BOMMO, H9JCG0_BOMMO, H9JN90_BOMMO, H9JSK3_BOMMO
Mixed, incl. Inositol phosphate catabolic process, and GMP-PDE, delta subunit: H9IS09_BOMMO, H9ISC3_BOMMO, H9IUE9_BOMMO, H9J7A6_BOMMO, H9JAZ2_BOMMO, H9JCP6_BOMMO, H9JT44_BOMMO
Regulation of TOR signaling, and Nuclear-transcribed mRNA catabolic process, nonsense-mediated decay: BmorCPR47, E3VQ37_BOMMO, H9IS64_BOMMO, H9ISF2_BOMMO, H9ISL0_BOMMO, H9ISY0_BOMMO, H9ISY1_BOMMO, H9IUH6_BOMMO, H9IW47_BOMMO, H9IZF7_BOMMO, H9IZF9_BOMMO, H9J0H8_BOMMO, H9J1G8_BOMMO, H9J2X3_BOMMO, H9J2X4_BOMMO, H9J3W3_BOMMO, H9J542_BOMMO, H9J5Q7_BOMMO, H9J6Z8_BOMMO, H9J7N5_BOMMO, H9J844_BOMMO, H9J971_BOMMO, H9J9B0_BOMMO, H9J9R5_BOMMO, H9J9R6_BOMMO, H9JBE9_BOMMO, H9JBF0_BOMMO, H9JBL4_BOMMO, H9JBL5_BOMMO, H9JCU7_BOMMO, H9JEG1_BOMMO, H9JEJ6_BOMMO, H9JEZ7_BOMMO, H9JFK7_BOMMO, H9JG28_BOMMO, H9JHC7_BOMMO, H9JHF5_BOMMO, H9JHW7_BOMMO, H9JIZ2_BOMMO, H9JJY0_BOMMO, H9JJY1_BOMMO, H9JK31_BOMMO, H9JMN1_BOMMO, H9JMN2_BOMMO, H9JQE9_BOMMO, H9JQQ2_BOMMO, H9JR18_BOMMO, H9JR19_BOMMO, H9JVN9_BOMMO, H9JVP0_BOMMO, H9JXR1_BOMMO, Rheb, Q2F5P9_BOMMO
Regulation of TOR signaling, and TOR complex: BmorCPR47, E3VQ37_BOMMO, H9IS64_BOMMO, H9ISF2_BOMMO, H9ISL0_BOMMO, H9ISY0_BOMMO, H9ISY1_BOMMO, H9IUH6_BOMMO, H9IZF7_BOMMO, H9IZF9_BOMMO, H9J0H8_BOMMO, H9J1G8_BOMMO, H9J2X3_BOMMO, H9J2X4_BOMMO, H9J3W3_BOMMO, H9J542_BOMMO, H9J5Q7_BOMMO, H9J6Z8_BOMMO, H9J7N5_BOMMO, H9J844_BOMMO, H9J971_BOMMO, H9J9B0_BOMMO, H9J9R5_BOMMO, H9J9R6_BOMMO, H9JBL4_BOMMO, H9JBL5_BOMMO, H9JCU7_BOMMO, H9JEG1_BOMMO, H9JEZ7_BOMMO, H9JFK7_BOMMO, H9JHC7_BOMMO, H9JHF5_BOMMO, H9JHW7_BOMMO, H9JIZ2_BOMMO, H9JJY0_BOMMO, H9JJY1_BOMMO, H9JK31_BOMMO, H9JMN1_BOMMO, H9JMN2_BOMMO, H9JQE9_BOMMO, H9JQQ2_BOMMO, H9JXR1_BOMMO, Rheb, Q2F5P9_BOMMO
Seh1-associated complex, and Cellular response to acid chemical: BmorCPR47, H9ISL0_BOMMO, H9IZF7_BOMMO, H9J0H8_BOMMO, H9J1G8_BOMMO, H9J2X3_BOMMO, H9J2X4_BOMMO, H9J3W3_BOMMO, H9J5Q7_BOMMO, H9J971_BOMMO, H9J9B0_BOMMO, H9JBL4_BOMMO, H9JBL5_BOMMO, H9JCU7_BOMMO, H9JHW7_BOMMO, H9JJY0_BOMMO, H9JJY1_BOMMO, H9JK31_BOMMO, H9JQQ2_BOMMO, H9JXR1_BOMMO, Q2F5P9_BOMMO
Seh1-associated complex: H9J0H8_BOMMO, H9J3W3_BOMMO, H9J5Q7_BOMMO, H9J971_BOMMO, H9JBL4_BOMMO, H9JBL5_BOMMO, H9JJY0_BOMMO, H9JJY1_BOMMO, H9JK31_BOMMO, H9JXR1_BOMMO
GATOR2 complex: H9J0H8_BOMMO, H9J3W3_BOMMO, H9J5Q7_BOMMO, H9JJY0_BOMMO, H9JJY1_BOMMO
